Aromatic Compounds Degradation, Toluene Pathway in Actinomadura latina NBRC 106108
Subsystem of EMBL GEMs Actinomadura latina NBRC 106108, a genome-scale metabolic model of Actinomadura latina NBRC 106108. It holds 24 reactions and 8 genes.
The model file names no subsystems; reactions are grouped by the subsystem or pathway that their identifiers have in BiGG, VMH, KEGG or MetaCyc, so a group may be only a fragment of its pathway.

- O2 + Catechol -> 2-Hydroxymuconate semialdehyde in the cytosol. Catechol 2 3 dioxygenase (EC 1.13.11.2), encoded by WP_067633443.1.
- H2O + Nicotinamide adenine dinucleotide + 2-Hydroxymuconate semialdehyde -> 3 H+ + Nicotinamide adenine dinucleotide - reduced + 2-Hydroxymuconate in the cytosol. 2 Hydroxymuconate semialdehyde (EC 1.2.1.85), encoded by WP_067639237.1.
- 2-Hydroxymuconate <-> 4-oxalocrotonate in the cytosol. 4 oxalocrotonate tautomerase (EC 5.3.2.6), no gene assigned.
- H+ + 4-oxalocrotonate -> CO2 + 2-Oxopent-4-enoate in the cytosol. 4 oxalocrotonate decarboxylase, encoded by WP_067631949.1.
- H2O + 2-Hydroxymuconate semialdehyde -> Formate + 2 H+ + 2-Oxopent-4-enoate in the cytosol. 2 hydroxymuconic semi aldehyde (EC 3.7.1.9), encoded by WP_083946502.1.
- H+ + Nicotinamide adenine dinucleotide - reduced + O2 + M-Xylene -> H2O + Nicotinamide adenine dinucleotide + 3-methylbenzyl alcohol in the cytosol. Toluene monooxygenase  pWW0 (EC 1.14.13.-), no gene assigned.
- Nicotinamide adenine dinucleotide + 3-methylbenzyl alcohol -> H+ + Nicotinamide adenine dinucleotide - reduced + 3-Methylbenzaldehyde in the cytosol. Benzyl alcohol dehydrogenase (EC 1.1.1.90), encoded by WP_067628733.1.
- H2O + Nicotinamide adenine dinucleotide + 3-Methylbenzaldehyde -> 2 H+ + Nicotinamide adenine dinucleotide - reduced + M-toluate in the cytosol. Benzaldehyde dehydrogenase (EC 1.2.1.28, 1.2.1.3, 1.2.1.7), encoded by WP_067628892.1.
- H+ + Nicotinamide adenine dinucleotide - reduced + O2 + M-toluate -> Nicotinamide adenine dinucleotide + 1,2-Dihydroxy-3-methylcyclohexa-3,5-dienecarboxylate in the cytosol. Benzoate 1 2 dioxygenase (EC 1.14.12.-), no gene assigned.
- Nicotinamide adenine dinucleotide + 1,2-Dihydroxy-3-methylcyclohexa-3,5-dienecarboxylate -> CO2 + Nicotinamide adenine dinucleotide - reduced + 3-Methylcatechol in the cytosol. 1 2 dihydrodihydroxybenzoate dehydrogenase (EC 1.3.1.-), encoded by WP_067632194.1.
- O2 + 3-Methylcatechol -> H+ + 2-Hydroxy-6-keto-2,4-heptadienoate in the cytosol. Catechol 2 3 dioxygenase  m xylene (EC 1.13.11.2), encoded by WP_067633443.1.
- H2O + 2-Hydroxy-6-keto-2,4-heptadienoate -> Acetate + H+ + 2-Oxopent-4-enoate in the cytosol. 2 hydroxymuconic semi aldehyde  m xylene (EC 3.7.1.-), encoded by WP_083946502.1.
- H+ + Nicotinamide adenine dinucleotide - reduced + O2 + P-methyltoluene -> H2O + Nicotinamide adenine dinucleotide + 4-methylbenzyl alcohol in the cytosol. Toluene monooxygenase  pWW0 (EC 1.14.13.-), no gene assigned.
- Nicotinamide adenine dinucleotide + 4-methylbenzyl alcohol -> H+ + Nicotinamide adenine dinucleotide - reduced + P-methylbenzaldehyde in the cytosol. Benzyl alcohol dehydrogenase (EC 1.1.1.90), encoded by WP_067628733.1.
- H2O + Nicotinamide adenine dinucleotide + P-methylbenzaldehyde -> 2 H+ + Nicotinamide adenine dinucleotide - reduced + P-toluate in the cytosol. Benzaldehyde dehydrogenase (EC 1.2.1.28, 1.2.1.3, 1.2.1.7), encoded by WP_067628892.1.
- H+ + Nicotinamide adenine dinucleotide - reduced + O2 + P-toluate -> Nicotinamide adenine dinucleotide + Cis-1,2-Dihydroxy-4-methylcyclohexa-3,5-diene-1-carboxylate in the cytosol. Benzoate 1 2 dioxygenase (EC 1.14.12.-), no gene assigned.
- Nicotinamide adenine dinucleotide + Cis-1,2-Dihydroxy-4-methylcyclohexa-3,5-diene-1-carboxylate -> CO2 + Nicotinamide adenine dinucleotide - reduced + 4-Methylcatechol in the cytosol. 1 2 dihydrodihydroxybenzoate dehydrogenase (EC 1.3.1.67), encoded by WP_067632194.1.
- O2 + 4-Methylcatechol -> H+ + 2-Hydroxy-5-methyl-cis,cis-muconic semialdehyde in the cytosol. Catechol 2 3 dioxygenase (EC 1.13.11.2), encoded by WP_067633443.1.
- H2O + Nicotinamide adenine dinucleotide + 2-Hydroxy-5-methyl-cis,cis-muconic semialdehyde -> 2 H+ + Nicotinamide adenine dinucleotide - reduced + 2-Hydroxy-5-methyl-cis,cis-muconate in the cytosol. 2 Hydroxymuconate semialdehyde (EC 1.2.1.85), encoded by WP_067639237.1.
- 2-Hydroxy-5-methyl-cis,cis-muconate <-> 2-oxo-5-methyl-cis-muconate in the cytosol. 4 oxalocrotonate tautomerase  pXylene (EC 5.3.2.6), no gene assigned.
- H+ + 2-oxo-5-methyl-cis-muconate -> CO2 + 2-Hydroxy-cis-hex-2,4-dienoate in the cytosol. 4 oxalocrotonate decarboxylase p xylene (EC 4.1.1.77), encoded by WP_067631949.1.
- H2O + 2-Hydroxy-cis-hex-2,4-dienoate -> 4-Hydroxy-2-oxohexanoic acid in the cytosol. 2 oxopent 4 enoate hydratase p xylene (EC 4.2.1.132), encoded by WP_067639235.1.
- 4-Hydroxy-2-oxohexanoic acid -> Propanal + Pyruvate in the cytosol. 4-hydroxy-2-oxopentanoate aldolase(p-xylene) (EC 4.1.3.43), no gene assigned.
- H2O + 2-Hydroxy-5-methyl-cis,cis-muconic semialdehyde -> Formate + H+ + 2-Hydroxy-cis-hex-2,4-dienoate in the cytosol. 2 hydroxymuconic semi aldehyde  p xylene (EC 3.7.1.9), encoded by WP_083946502.1.